A KEGG organism pathway
Organism: Oligella ureolytica (Prokaryotes > Bacteria > Betaproteobacteria > Oligella)
Projected from a reference pathway through KEGG orthologs, so not all of it need apply to this organism.

## Interactions and regulation (reference wiring, genes placed by orthology)
* Key: -> activation, -| inhibition, => induced expression, =| repressed expression, --- binding, -+- dissociation, ..> indirect effect, -/- lost interaction, ... state change.
* I6G29_06325 [blaCARB-5]/I6G29_06340 [blaCARB-5] -| beta-Lactam antibiotics
* beta-Lactam antibiotics -| I6G29_08570 [mrcA]; mrdA; I6G29_10130 [ftsI]; the complex of I6G29_12125 [acrB] + I6G29_12120 [acrA] + I6G29_12130 [oprM]
* beta-Lactam antibiotics -> I6G29_09040 [ampG]/I6G29_12070 [ampG] (indirect effect)
* I6G29_09040 [ampG]/I6G29_12070 [ampG] -> nagZ (indirect effect)

## Genes
* I6G29_09040: MFS transporter [K08218]
* I6G29_12070: MFS transporter [K08218]
* nagZ (I6G29_11890): beta-N-acetylhexosaminidase [K01207; EC 3.2.1.52]
* I6G29_12120: efflux RND transporter periplasmic adaptor subunit [K03585]
* I6G29_12125: multidrug efflux RND transporter permease subunit [K18138]
* I6G29_12130: efflux transporter outer membrane subunit [K18139]
* I6G29_08570: PBP1A family penicillin-binding protein [K05366; EC 2.4.99.28, 3.4.16.4]
* mrdA (I6G29_09620): penicillin-binding protein 2 [K05515; EC 3.4.16.4]
* I6G29_10130: penicillin-binding protein 2 [K03587; EC 3.4.16.4]
* I6G29_06325: RTG family carbenicillin-hydrolyzing class A beta-lactamase CARB-16 [K19218; EC 3.5.2.6]
* I6G29_06340: RTG family carbenicillin-hydrolyzing class A beta-lactamase CARB-16 [K19218; EC 3.5.2.6]

This pathway is beta-Lactam resistance - Oligella ureolytica.
KEGG pathway oue01501
Class: Human Diseases > Drug resistance: antimicrobial
